Pathway: Lysine degradation - Collinsella aerofaciens
KEGG pathway caer00310
Organism: Collinsella aerofaciens (Prokaryotes > Bacteria > Actinomycetota > Collinsella)
Derived from the reference map by orthology, which does not show that the pathway is active here.
Class: Metabolism > Amino acid metabolism

Reactions
  Acetoacetyl-CoA => Acetyl-CoA. 2 Acetyl-CoA <=> CoA + Acetoacetyl-CoA (R00238, EC 2.3.1.9). Catalysed by acetyl-CoA C-acetyltransferase: CSV91_00980.
  4-Trimethylammoniobutanal => 4-Trimethylammoniobutanoate. 4-Trimethylammoniobutanal + NAD+ + H2O <=> 4-Trimethylammoniobutanoate + NADH + H+ (R03283, EC 1.2.1.3). Catalysed by aldehyde dehydrogenase (NAD+): CSV91_00490.
